Organism: Phaseolus vulgaris
Source: CommonbeanCyc enzyme list, placed on PMN pathways by enzyme name (computationally predicted pathway/genome database)

Reaction steps:
1. S-adenosyl-L-methionine + (indol-3-yl)acetate => methyl (indol-3-yl)acetate + S-adenosyl-L-homocysteine (EC 2.1.1.278)
   enzyme: indole-3-acetate carboxyl methyltransferase, encoded by Phvul.008G272800, Phvul.006G048600
   follows step 2
2. methyl (indol-3-yl)acetate + H2O => (indol-3-yl)acetate + methanol (EC 3.1.1.1)
   enzyme: carboxylesterase, encoded by Phvul.010G021001, Phvul.007G025700, Phvul.007G054300, Phvul.008G004600, Phvul.003G295100, Phvul.009G262300, Phvul.007G103700, Phvul.007G064600, Phvul.007G064700, Phvul.002G047500, Phvul.002G274500, Phvul.007G167600, Phvul.007G264900, Phvul.003G295200, Phvul.003G295300, Phvul.009G183100, Phvul.007G054200, Phvul.011G197000, Phvul.009G063600, Phvul.003G208000, Phvul.007G183400, Phvul.004G073600, Phvul.004G074300, Phvul.001G051600, Phvul.001G198900, Phvul.001G188600, Phvul.010G124800, Phvul.008G149400, Phvul.003G295000, Phvul.001G020501, Phvul.010G086400, Phvul.009G183000, Phvul.005G016400, Phvul.004G132800, Phvul.001G075000, Phvul.004G057500, Phvul.010G086500, Phvul.004G123900, Phvul.004G133000, Phvul.004G133100, Phvul.001G146300, Phvul.004G123700, Phvul.004G123800, Phvul.004G020000, Phvul.009G154000, Phvul.004G074400, Phvul.011G100800, Phvul.009G223500, Phvul.011G100900, Phvul.007G054400
   enzyme: Carboxylesterase, encoded by Phvul.008G031400, Phvul.003G248075, Phvul.009G042400, Phvul.003G248050, Phvul.003G248300, Phvul.008G186600, Phvul.003G248200, Phvul.003G248025

Genes (60): Phvul.008G272800, Phvul.006G048600, Phvul.010G021001, Phvul.007G025700, Phvul.007G054300, Phvul.008G004600, Phvul.008G031400, Phvul.003G248075, Phvul.003G295100, Phvul.009G262300, Phvul.007G103700, Phvul.007G064600, Phvul.007G064700, Phvul.002G047500, Phvul.002G274500, Phvul.007G167600, Phvul.007G264900, Phvul.003G295200, Phvul.009G042400, Phvul.003G295300, Phvul.009G183100, Phvul.007G054200, Phvul.011G197000, Phvul.009G063600, Phvul.003G208000, Phvul.003G248050, Phvul.007G183400, Phvul.004G073600, Phvul.004G074300, Phvul.001G051600, Phvul.001G198900, Phvul.001G188600, Phvul.010G124800, Phvul.008G149400, Phvul.003G295000, Phvul.001G020501, Phvul.010G086400, Phvul.009G183000, Phvul.005G016400, Phvul.004G132800, Phvul.001G075000, Phvul.003G248300, Phvul.004G057500, Phvul.010G086500, Phvul.004G123900, Phvul.004G133000, Phvul.004G133100, Phvul.001G146300, Phvul.004G123700, Phvul.004G123800, Phvul.004G020000, Phvul.009G154000, Phvul.004G074400, Phvul.011G100800, Phvul.008G186600, Phvul.003G248200, Phvul.009G223500, Phvul.011G100900, Phvul.007G054400, Phvul.003G248025

Pathway name: methyl indole-3-acetate interconversion

Identifier: PWY0A-6303
Synonyms: MeIAA interconversion; Methyl IAA biosynthesis; MeIAA biosynthesis
Pathway class: Auxin Biosynthesis
Linked pathways: (indol-3-yl)acetate -> indole-3-acetate biosynthesis II
Evidence in the reference record: experimental
References: PMID 16169896, 18467465, 19369216

Summary (from the reference record of this pathway):
Indole-3-acetic acid (IAA) is an abundant form of the potent phytohormone auxin. It affects many aspects of plant growth and development and also participates in responses to biotic and abiotic stimuli [PMID 15749753, 18541211]. IAA can be conjugated to a number of small molecules, including sugars and amino acids and it can be modified with additional functional groups, including a methyl group. All of these additions, including methylation, can affect the biological activity and biochemical properties of this important hormone [PMID 15749753]. The biological relevance of methyl IAA (MeIAA) is still under investigation. The addition of a methyl group to IAA converts it from an acid to a nonpolar compound and should enable it to cross membranes more easily. [PMID 18467465]. Some experiments suggest that MeIAA is an inactive form of IAA [PMID 18467465]. On the other hand, several studies have shown that the exogenous application of MeIAA can cause auxin-like phenotypic changes in plants, and, in some cases, the phenotypes are even stronger than when IAA is applied directly [PMID 16169896, 17926040]. Therefore, if MeIAA is inactive, this suggests that plants must have adequate levels of MeIAA methylesterase activity to convert exogenously applied MeIAA to IAA. Endogenous MeIAA, like methyl salicylate [PMID 17916738], may be a transport form of the hormone that is moved from its site of production to a site of auxin activity and then transformed into active IAA by methylesterases [PMID 18467465]. MeIAA is difficult to detect in plants [PMID 16169896, 18467465], and this compound only accumulates at very low levels in Arabidopsis [PMID 18367217] however it has been observed in a number of plant species (catalogued in KNApSAcK). In addition, the phenotypic effects caused by changes the levels of IAMT or MES activity in plants argue that this pathway is important for normal plant growth and development [PMID 16169896, 18467465]. Additional work will be needed to clarify the biological role of MeIAA and to identify the taxonomic distribution of this pathway that can reversibly methylate an important regulator of plant growth, development, and environmental response. Please note: Neither MeIAA nor MeIAA methylesterase activity have been experimentally verified in Populus trichocarpa or Picea glauca even though both have active IAA methyltransferases [PMID 17499822, 19369216]. However, it seems likely that the back reaction occurs. Notably, Populus trichocarpa and other Picea species do have predicted proteins with high similarity to the MeIAA methylesterase from Arabidopsis.
